Adenosylcobalamin biosynthesis in Roseivirga echinicomitans

Class: Cofactor biosynthesis. Proteins placed by automatic annotation (unreviewed entries).

Sub-pathway: adenosylcobalamin from cob(II)yrinate a,c-diamide
Step 2 of 7: corrinoid adenosyltransferase (EC 2.5.1.17). Genes: AWN68_06755 (A0A150XDE6)
  2 cob(II)yrinate a,c diamide + reduced [electron-transfer flavoprotein] + 2 ATP = 2 adenosylcob(III)yrinate a,c-diamide + 2 triphosphate + oxidized [electron-transfer flavoprotein] + 3 H(+) [RHEA:11528]
  2 cob(II)alamin + reduced [electron-transfer flavoprotein] + 2 ATP = 2 adenosylcob(III)alamin + 2 triphosphate + oxidized [electron-transfer flavoprotein] + 3 H(+) [RHEA:28671]
